One subsystem of EMBL GEMs Bacillus shacheensis HNA 14, a genome-scale metabolic model of Bacillus shacheensis HNA 14: 8 reactions and 10 genes.
The model file names no subsystems; reactions are grouped by the subsystem or pathway that their identifiers have in BiGG, VMH, KEGG or MetaCyc, so a group may be only a fragment of its pathway.

1. Dihydrofolate reductase
   7,8-Dihydrofolate + NADP+ <=> NADPH + Folate  (cytosol)
   Genes: WP_059105877.1

2. Glycolaldehyde dehydrogenase, EC 1.2.1.21
   Glycolaldehyde + H2O + NAD+ => Glycolate + 2 H+ + NADH  (cytosol)
   Genes: WP_059104220.1 or WP_059104508.1 or WP_059104933.1 or WP_059105486.1

3. 2-amino-4-hydroxy-6-hydroxymethyldihydropteridine diphosphokinase
   ATP + 2 Amino 4 hydroxy 6 hydroxymethyl 7 8 dihydropteridine => AMP + H+ + 2 Amino 4 hydroxy 6 hydroxymethyl 7 8 dihydropteridine diphosphate  (cytosol)
   Genes: WP_059103600.1

4. Dihydropteroate synthase, EC 2.5.1.15
   4-Aminobenzoate + 2 Amino 4 hydroxy 6 hydroxymethyl 7 8 dihydropteridine diphosphate => Dihydropteroate + Diphosphate  (cytosol)
   Genes: WP_059103602.1

5. Methylenetetrahydrofolate dehydrogenase (NADP), EC 1.5.1.5
   5,10-Methylenetetrahydrofolate + NADP+ <=> 5,10-Methenyltetrahydrofolate + NADPH  (cytosol)
   Genes: WP_059103306.1

6. Methenyltetrahydrofolate cyclohydrolase, EC 3.5.4.9
   H2O + 5,10-Methenyltetrahydrofolate <=> 10-Formyltetrahydrofolate + H+  (cytosol)
   Genes: WP_059103306.1

7. Formyltetrahydrofolate deformylase, EC 3.5.1.10
   10-Formyltetrahydrofolate + H2O => Formate + H+ + 5,6,7,8-Tetrahydrofolate  (cytosol)
   Genes: WP_059104027.1

8. 5 10 methylenetetrahydrofolatereductase  NADPH, EC 1.5.1.20
   2 H+ + 5,10-Methylenetetrahydrofolate + NADPH => 5-Methyltetrahydrofolate + NADP+  (cytosol)
   Genes: WP_059103531.1

Subsystem: Folate Metabolism